Organism: Microdochium bolleyi. Proteins placed by automatic annotation (unreviewed entries).

Sub-pathway: L-kynurenine from L-tryptophan
Step 2 of 2: arylformamidase (EC 3.5.1.9). Genes: Micbo1qcDRAFT_232690 (A0A136J799)
  N-formyl-L-kynurenine + H2O = L-kynurenine + formate + H(+) [RHEA:13009]

Pathway: L-tryptophan degradation via kynurenine pathway (amino-acid degradation) in Microdochium bolleyi.
